Flowering under drought stress

Organism: Picea abies
Source: Plant Reactome R-PAB-9928785

Inferred computationally, by protein orthology, from the curated rice pathway; names of forms and residue numbers follow that pathway's proteins.

Part of: Responses to stimuli: abiotic stimuli and stresses
Contains the pathways:
- Severe drought
- Mild drought

Genes (sub-pathways included) (28): MA_10316458g0010, MA_103288g0010, MA_103946g0010, MA_10426334g0010, MA_10431892g0010, MA_10435530g0010, MA_10437131g0020, MA_112333g0010, MA_124244g0020, MA_14148g0010, MA_141872g0010, MA_1574g0010, MA_176431g0010, MA_177763g0010, MA_18107g0010, MA_19575g0010, MA_19634g0010, MA_27060g0010, MA_400747g0010, MA_477123g0010, MA_54929g0010, MA_601142g0010, MA_61649g0010, MA_71728g0010, MA_7292g0010, MA_8982282g0010, MA_9051g0010, MA_9866844g0010